Aromatic amino acid biosynthesis in Pseudobutyrivibrio xylanivorans MA3014

Genome GCF_008935055.1 (Clostridia); 16 of 23 orthologous groups present.

- AroG1, 3-deoxy-D-arabino-heptulosonate 7-phosphate (DAHP) synthase (COG0722; EC 2.5.1.54): FXF36_RS13435 (WP_151624911.1, 343 aa)
- AroB, 3-dehydroquinate synthetase (COG0337; EC 4.2.3.4): FXF36_RS12400 (WP_151624543.1, 364 aa)
- AroD, 3-dehydroquinate dehydratase (COG0710; EC 4.2.1.10): FXF36_RS13935 (WP_151625099.1, 253 aa)
- AroE, Shikimate 5-dehydrogenase (COG0169; EC 1.1.1.25): FXF36_RS13430 (WP_151624910.1, 320 aa), FXF36_RS13925 (WP_151625095.1, 291 aa)
- AroK, Shikimate kinase (COG0703; EC 2.7.1.71): FXF36_RS05820 (WP_151622897.1, 164 aa), FXF36_RS13910 (WP_151625090.1, 263 aa), FXF36_RS16555 (WP_243143583.1, 368 aa)
- AroA, 5-enolpyruvylshikimate-3-phosphate synthase (COG0128; EC 2.5.1.19): FXF36_RS12790 (WP_151624688.1, 426 aa)
- AroC, Chorismate synthase (COG0082; EC 4.2.3.5): FXF36_RS13015 (WP_151624774.1, 365 aa)
- PheA, Chorismate mutase (COG1605; EC 5.4.99.5): FXF36_RS11915 (WP_151624373.1, 378 aa), FXF36_RS13910 (WP_151625090.1, 263 aa)
- PheA2, Prephenate dehydratase (COG0077; EC 4.2.1.51): FXF36_RS11915 (WP_151624373.1, 378 aa)
- TyrA, Prephenate dehydrogenase (COG0287; EC 1.3.1.12): FXF36_RS12785 (WP_151624686.1, 368 aa)
- TrpE, Anthranilate/para-aminobenzoate synthases component I (COG0147): FXF36_RS14075 (WP_151625155.1, 481 aa)
- PabA, Anthranilate/para-aminobenzoate synthase component II (glutamine amidotransferase) (COG0512): FXF36_RS14070 (WP_151625153.1, 188 aa)
- TrpD, Anthranilate phosphoribosyltransferase glycosyltransferase domain (COG0547; EC 2.4.2.18): FXF36_RS14095 (WP_151625163.1, 354 aa)
- TrpC, Indole-3-glycerol phosphate synthase (COG0134; EC 4.1.1.48): FXF36_RS14090 (WP_151625161.1, 258 aa)
- TrpA, Tryptophan synthase alpha chain (COG0159; EC 4.2.1.20): FXF36_RS14080 (WP_151625157.1, 258 aa)
- TrpB, Tryptophan synthase beta chain (COG0133; EC 4.2.1.20): FXF36_RS14085 (WP_243143619.1, 409 aa)
Not found in this genome: AroGA (COG2876), AroG2 (COG3200), AroQ (COG0757), AroK2 (COG1685), AroH (COG4401), TrpF (COG0135), TrpB2 (COG1350)
